A KEGG organism pathway
Organism: Micrococcus luteus (Prokaryotes > Bacteria > Actinomycetota > Micrococcus)
Genes are placed on KEGG's reference pathway by orthology. The organism may not use every step.

Reactions:
  L-Aspartate => 4-Phospho-L-aspartate. ATP + L-Aspartate <=> ADP + 4-Phospho-L-aspartate (R00480, EC 2.7.2.4). Catalysed by aspartate kinase: Mlut_02610.
  Sulfate => Adenylyl sulfate. ATP + Sulfate <=> Diphosphate + Adenylyl sulfate (R00529, EC 2.7.7.4). Catalysed by sulfate adenylyltransferase subunit 1: Mlut_09990; sulfate adenylyltransferase subunit 2: Mlut_09980.
  Pyruvate + L-Aspartate 4-semialdehyde => (2S,4S)-4-Hydroxy-2,3,4,5-tetrahydrodipicolinate. L-Aspartate 4-semialdehyde + Pyruvate <=> (2S,4S)-4-Hydroxy-2,3,4,5-tetrahydrodipicolinate + H2O (R10147, EC 4.3.3.7). Catalysed by 4-hydroxy-tetrahydrodipicolinate synthase: Mlut_07150, Mlut_09540.
  (2S,4S)-4-Hydroxy-2,3,4,5-tetrahydrodipicolinate => 2,3,4,5-Tetrahydrodipicolinate. 2,3,4,5-Tetrahydrodipicolinate + NAD+ + H2O <=> (2S,4S)-4-Hydroxy-2,3,4,5-tetrahydrodipicolinate + NADH + H+ (R04198, EC 1.17.1.8). Catalysed by 4-hydroxy-tetrahydrodipicolinate reductase: Mlut_07120.
  (2S,4S)-4-Hydroxy-2,3,4,5-tetrahydrodipicolinate => 2,3,4,5-Tetrahydrodipicolinate. 2,3,4,5-Tetrahydrodipicolinate + NADP+ + H2O <=> (2S,4S)-4-Hydroxy-2,3,4,5-tetrahydrodipicolinate + NADPH + H+ (R04199, EC 1.17.1.8). Catalysed by 4-hydroxy-tetrahydrodipicolinate reductase: Mlut_07120.

Other genes on the map:
  Mlut_17490: aspartate semialdehyde dehydrogenase [K00133; EC 1.2.1.11]

Name of this pathway: Monobactam biosynthesis - Micrococcus luteus
KEGG pathway mlu00261
Class: Metabolism > Biosynthesis of other secondary metabolites
